Organism: Rheinheimera pacifica. Proteins placed by automatic annotation (unreviewed entries).

Member: glucose-1-phosphate adenylyltransferase (EC 2.7.7.27). Genes: glgC (SAMN05660691_01950, A0A1H6LSS0)
  alpha-D-glucose 1-phosphate + ATP + H(+) = ADP-alpha-D-glucose + diphosphate [RHEA:12120]
Member: starch synthase (EC 2.4.1.21). Genes: glgA (SAMN05660691_01951, A0A1H6LIV2)
  [(1->4)-alpha-D-glucosyl](n) + ADP-alpha-D-glucose = [(1->4)-alpha-D-glucosyl](n+1) + ADP + H(+) [RHEA:18189]
Other members. Genes: glgB (SAMN05660691_01917, A0A1H6LP44)

Pathway: glycogen biosynthesis (glycan biosynthesis) in Rheinheimera pacifica.
